Lipid metabolism > fatty acid biosynthesis > fatty acid desaturation > trans-delta-3-hexadecenoic acid phosphatidylglycerol desaturase (FAD4)
Arabidopsis thaliana, MapMan bin assignment (PLAZA 5.0)

Identifier: 5.1.7.4
Parent bin: Lipid metabolism > fatty acid biosynthesis > fatty acid desaturation

Genes assigned to this bin (3):
- AT1G62190 (Kua-ubiquitin conjugating enzyme hybrid localization domain-containing protein)
- FADA (fatty acid desaturase A)
- AT2G22890 (Kua-ubiquitin conjugating enzyme hybrid localization domain-containing protein)
